Organism: Micromonospora robiginosa. Proteins placed by automatic annotation (unreviewed entries).

Sub-pathway: 2-oxobutanoate from pyruvate
Step 1 of 3: (R)-citramalate synthase (EC 2.3.3.21). Genes: cimA (H1D33_13335, A0A7L6BDJ0)
  pyruvate + acetyl-CoA + H2O = (3R)-citramalate + CoA + H(+) [RHEA:19045]

Sub-pathway: L-isoleucine from 2-oxobutanoate
Step 1 of 4: acetolactate synthase (EC 2.2.1.6). Genes: ilvN (H1D33_13290, A0A7L6BCY1), H1D33_13285 (A0A7L6BDH9)
  2 pyruvate + H(+) = (2S)-2-acetolactate + CO2 [RHEA:25249]
Step 2 of 4: ketol-acid reductoisomerase (NADP(+)) (EC 1.1.1.86); ketol-acid reductoisomerase [NAD(P)(+)] (EC 1.1.1.383). Genes: ilvC (H1D33_13295, A0A7L6BCN9)
  (2R)-2,3-dihydroxy-3-methylbutanoate + NADP(+) = (2S)-2-acetolactate + NADPH + H(+) [RHEA:22068]
  (2R,3R)-2,3-dihydroxy-3-methylpentanoate + NADP(+) = (S)-2-ethyl-2-hydroxy-3-oxobutanoate + NADPH + H(+) [RHEA:13493]
Step 3 of 4: dihydroxy-acid dehydratase (EC 4.2.1.9). Genes: ilvD (H1D33_13275, A0A7L6BCU4)
  (2R)-2,3-dihydroxy-3-methylbutanoate = 3-methyl-2-oxobutanoate + H2O [RHEA:24809]
  (2R,3R)-2,3-dihydroxy-3-methylpentanoate = (S)-3-methyl-2-oxopentanoate + H2O [RHEA:27694]
Step 4 of 4: branched-chain-amino-acid transaminase (EC 2.6.1.42). Genes: H1D33_13320 (A0A7L6BCR2)
  L-isoleucine + 2-oxoglutarate = (S)-3-methyl-2-oxopentanoate + L-glutamate [RHEA:24801]
  L-leucine + 2-oxoglutarate = 4-methyl-2-oxopentanoate + L-glutamate [RHEA:18321]
  L-valine + 2-oxoglutarate = 3-methyl-2-oxobutanoate + L-glutamate [RHEA:24813]

Pathway: L-isoleucine biosynthesis (amino-acid biosynthesis) in Micromonospora robiginosa.
